Selenocysteinyl-tRNA(Sec) biosynthesis in Chlorogloeopsis fritschii PCC 6912

Class: Aminoacyl-tRNA biosynthesis. Proteins placed by automatic annotation (unreviewed entries).

Sub-pathway: L-seryl-tRNA(Sec) from L-serine and tRNA(Sec)
Step 1 of 1: serine--tRNA ligase (EC 6.1.1.11). Genes: serS (PCC6912_39100, A0A433N7H4)
  tRNA(Ser) + L-serine + ATP = L-seryl-tRNA(Ser) + AMP + diphosphate + H(+) [RHEA:12292]
  tRNA(Sec) + L-serine + ATP = L-seryl-tRNA(Sec) + AMP + diphosphate + H(+) [RHEA:42580]
